One subsystem of EMBL GEMs Spiroplasma diminutum CUAS 1, a genome-scale metabolic model of Spiroplasma diminutum CUAS 1: 4 reactions and 1 gene.
The model file names no subsystems; reactions are grouped by the subsystem or pathway that their identifiers have in BiGG, VMH, KEGG or MetaCyc, so a group may be only a fragment of its pathway.

1. Methylglyoxal synthase, EC 4.2.3.3
   Dihydroxyacetone phosphate => Methylglyoxal + Phosphate  (cytosol)
   Genes: none (spontaneous)

2. L-Lactaldehyde:NADP+ 1-oxidoreductase, EC 1.2.1.49
   H+ + Methylglyoxal + NADPH => L-Lactaldehyde + NADP+  (cytosol)

3. Lactoylglutathione lyase, EC 4.4.1.5
   Reduced glutathione + Methylglyoxal => (R)-S-Lactoylglutathione  (cytosol)

4. Hydroxyacylglutathione hydrolase, EC 3.1.2.6
   H2O + (R)-S-Lactoylglutathione => Reduced glutathione + H+ + D-Lactate  (cytosol)
   Genes: WP_020836158.1

Subsystem: Methylglyoxal Metabolism